MapMan bin: Protein translocation > endoplasmic reticulum > co-translational insertion system > SRP (signal recognition particle) complex > component SRP72
Species: Spirodela polyrhiza
Database: MapMan bin assignment (PLAZA 5.0)
Identifier: 23.3.1.1.2
Parent bin: Protein translocation > endoplasmic reticulum > co-translational insertion system > SRP (signal recognition particle) complex

Genes assigned to this bin (1):
- Spipo20G0003900
